A KEGG organism pathway
Organism: Candidatus Hydrogenosomobacter endosymbioticus (Prokaryotes > Bacteria > Alphaproteobacteria > Hydrogenosomobacter)
The steps and any description are KEGG's general ones. This genome's genes are matched to them by orthology.

[Reactions]
  2-Phosphoglycolate => Glycolate. 2-Phosphoglycolate + H2O <=> Glycolate + Orthophosphate (R01334, EC 3.1.3.18). Catalysed by phosphoglycolate phosphatase: HYD_5970.
  Glycine => Ammonia. Glycine + Tetrahydrofolate + NAD+ <=> 5,10-Methylenetetrahydrofolate + Ammonia + CO2 + NADH + H+ (R01221, EC 1.4.1.27). Catalysed by dihydrolipoyl dehydrogenase: HYD_6410.

The pathway described above: Glyoxylate and dicarboxylate metabolism - Candidatus Hydrogenosomobacter endosymbioticus
KEGG pathway hec00630
Class: Metabolism > Carbohydrate metabolism
